FMN biosynthesis in Nitratireductor pacificus pht-3B

Class: Cofactor biosynthesis. Proteins placed by automatic annotation (unreviewed entries).

Sub-pathway: FMN from riboflavin (ATP route)
Step 1 of 1: riboflavin kinase (EC 2.7.1.26); FAD synthase (EC 2.7.7.2). Genes: NA2_02959 (K2MJ40)
  riboflavin + ATP = FMN + ADP + H(+) [RHEA:14357]
  FMN + ATP + H(+) = FAD + diphosphate [RHEA:17237]
